# Antigen processing and presentation - Cebus imitator (Panamanian white-faced capuchin)
KEGG pathway cimi04612
Organism: Cebus imitator (Panamanian white-faced capuchin) (Eukaryotes > Animals > Mammals > Primates)
Projected from a reference pathway through KEGG orthologs, so not all of it need apply to this organism.
Class: Organismal Systems > Immune system

## Interactions and regulation (reference wiring, genes placed by orthology)
  IFNG activates PSME1 group (PSME1, PSME2, PSME3, 108293603 [PSME3]).
  TNF activates PSME1 group.
  TAPBP binds 108290578 [MHC1] group (108290578 [MHC1], 108290580 [MHC1], 108290620 [MHC1], 108290621 [MHC1], 108290623 [MHC1], 108290625 [MHC1], 108290634 [MHC1], 108290635 [MHC1], 108297411 [MHC1], 108298047 [MHC1], 108298050 [MHC1], 108298051 [MHC1], 108298501 [MHC1], 108298504 [MHC1], 108298705 [MHC1], 108298732 [MHC1], 108298843 [MHC1], 108298999 [MHC1], 108300114 [MHC1], 119466666 [MHC1], 119468491 [MHC1]) and TAP1/TAP2.
  108290578 [MHC1] group changes state to 108290578 [MHC1] group.
  108290578 [MHC1] group activates 108291083 [TRBV]/108291134 [TRBV]/108291137 [TRBV] and KLRD1/KLRC2/108299010 [KIR3DL].
  CD8A/CD8B binds 108290578 [MHC1] group.
  LGMN activates CD74.
  CD74 changes state to CD74.
  CTSB/CTSL/CTSS activates CD74.
  108299883 [MHC2] group (108299883 [MHC2], 108300065 [MHC2], 108300066 [MHC2], 108300070 [MHC2], 108300073 [MHC2], 108300075 [MHC2], 108300083 [MHC2], 108300084 [MHC2], 108300085 [MHC2], 108300086 [MHC2], 108300087 [MHC2], 108300090 [MHC2], 108300091 [MHC2], 108300093 [MHC2], 119470189 [MHC2]) activates CD74.
  CD4 binds 108299883 [MHC2] group.
  108299883 [MHC2] group activates 108291083 [TRBV]/108291134 [TRBV]/108291137 [TRBV].
  108312166 [CIITA] activates RFX5/RFXANK/RFXAP, CREB1 and NFYA/NFYB/NFYC.
  108299883 [MHC2] group changes state to 108299883 [MHC2] group.

## Genes
  CTSB (108312520): cathepsin B isoform X2 [K01363; EC 3.4.22.1]
  CTSL (108316997): procathepsin L isoform X1 [K01365; EC 3.4.22.15]
  CTSS (108316466): cathepsin S isoform X1 [K01368; EC 3.4.22.27]
  LGMN (108316840): legumain [K01369; EC 3.4.22.34]
  TNF (108299857): tumor necrosis factor [K03156]
  108291804: LOW QUALITY PROTEIN: heat shock cognate 71 kDa protein-like [K03283]
  108292110: LOW QUALITY PROTEIN: heat shock cognate 71 kDa protein-like [K03283]
  HSPA6 (108293618): heat shock 70 kDa protein 6 [K03283]
  108299822: heat shock 70 kDa protein 1A [K03283]
  108299823: heat shock 70 kDa protein 1-like [K03283]
  108299825: heat shock 70 kDa protein 1A [K03283]
  HSPA8 (108300687): LOW QUALITY PROTEIN: heat shock cognate 71 kDa protein [K03283]
  108303918: LOW QUALITY PROTEIN: heat shock cognate 71 kDa protein-like [K03283]
  108305837: heat shock cognate 71 kDa protein-like [K03283]
  108314196: heat shock cognate 71 kDa protein-like [K03283]
  108284042: LOW QUALITY PROTEIN: heat shock protein HSP 90-beta-like [K04079]
  108290619: LOW QUALITY PROTEIN: heat shock protein HSP 90-beta-like [K04079]
  HSP90AA1 (108304038): heat shock protein HSP 90-alpha [K04079]
  HSP90AB1 (108317063): heat shock protein HSP 90-beta [K04079]
  IFNG (108291791): interferon gamma [K04687]
  TAP1 (108300077): antigen peptide transporter 1 [K05653; EC 7.4.2.14]
  TAP2 (108300082): antigen peptide transporter 2 isoform X1 [K05654; EC 7.4.2.14]
  CREB1 (108316708): cyclic AMP-responsive element-binding protein 1 isoform X1 [K05870]
  CD4 (108295007): T-cell surface glycoprotein CD4 [K06454]
  CD8A (108310008): T-cell surface glycoprotein CD8 alpha chain [K06458]
  CD8B (108310010): T-cell surface glycoprotein CD8 beta chain [K06459]
  CD74 (108293535): CD74 antigen [K06505]
  KLRD1 (108295843): killer cell lectin-like receptor subfamily D member 1 [K06516]
  PSME1 (108315369): proteasome activator subunit 1 (PA28 alpha) [K06696]
  PSME2 (108315383): proteasome activator subunit 2 (PA28 beta) [K06697]
  PSME3 (108289806): proteasome activator complex subunit 3 [K06698]
  108293603: proteasome activator complex subunit 3-like [K06698]
  108290578: saoe class I histocompatibility antigen, A alpha chain-like [K06751]
  108290580: saoe class I histocompatibility antigen, A alpha chain-like [K06751]
  108290620: saoe class I histocompatibility antigen, A alpha chain-like isoform X1 [K06751]
  108290621: saoe class I histocompatibility antigen, A alpha chain isoform X1 [K06751]
  108290623: saoe class I histocompatibility antigen, A alpha chain-like isoform X1 [K06751]
  108290625: saoe class I histocompatibility antigen, A alpha chain-like isoform X1 [K06751]
  108290634: saoe class I histocompatibility antigen, A alpha chain-like [K06751]
  108290635: mamu class I histocompatibility antigen, alpha chain F-like isoform X1 [K06751]
  108297411: patr class I histocompatibility antigen, A-2 alpha chain isoform X2 [K06751]
  108298047: HLA class I histocompatibility antigen, alpha chain G-like isoform X1 [K06751]
  108298050: saoe class I histocompatibility antigen, A alpha chain-like isoform X4 [K06751]
  108298051: HLA class I histocompatibility antigen, B alpha chain-like [K06751]
  108298501: patr class I histocompatibility antigen, A-126 alpha chain-like isoform X4 [K06751]
  108298504: patr class I histocompatibility antigen, A-126 alpha chain-like isoform X1 [K06751]
  108298705: class I histocompatibility antigen, Gogo-C*0202 alpha chain-like isoform X1 [K06751]
  108298732: HLA class I histocompatibility antigen, B alpha chain-like isoform X1 [K06751]
  108298843: patr class I histocompatibility antigen, CH28 alpha chain-like isoform X3 [K06751]
  108298999: class I histocompatibility antigen, Gogo-B*0102 alpha chain-like [K06751]
  108300114: class I histocompatibility antigen, Gogo-C*0101/C*0102 alpha chain-like isoform X2 [K06751]
  119466666: popy Class I histocompatibility antigen, A-1 alpha chain-like isoform X2 [K06751]
  119468491: patr class I histocompatibility antigen, B-1 alpha chain-like [K06751]
  108299883: LOW QUALITY PROTEIN: HLA class II histocompatibility antigen, DQ beta 2 chain-like [K06752]
  108300065: HLA class II histocompatibility antigen, DP beta 1 chain isoform X1 [K06752]
  108300066: HLA class II histocompatibility antigen, DP alpha 1 chain [K06752]
  108300070: HLA class II histocompatibility antigen, DO alpha chain [K06752]
  108300073: HLA class II histocompatibility antigen, DM alpha chain [K06752]
  108300075: HLA class II histocompatibility antigen, DM beta chain [K06752]
  108300083: HLA class II histocompatibility antigen, DQ beta 1 chain isoform X1 [K06752]
  108300084: HLA class II histocompatibility antigen, DQ beta 1 chain-like isoform X1 [K06752]
  108300085: HLA class II histocompatibility antigen, DQ alpha 2 chain [K06752]
  108300086: HLA class II histocompatibility antigen, DQ alpha 1 chain [K06752]
  108300087: HLA class II histocompatibility antigen, DQ alpha 2 chain-like [K06752]
  108300090: HLA class II histocompatibility antigen, DR beta 3 chain isoform X1 [K06752]
  108300091: HLA class II histocompatibility antigen, DRB1 beta chain [K06752]
  108300093: HLA class II histocompatibility antigen, DR alpha chain [K06752]
  119470189: HLA class II histocompatibility antigen, DO beta chain isoform X1 [K06752]
  108299010: killer cell immunoglobulin-like receptor 3DS1 [K07980]
  CANX (108295209): calnexin [K08054]
  B2M (108316057): beta-2-microglobulin [K08055]
  108306996: protein disulfide-isomerase A3 [K08056; EC 5.3.4.1]
  PDIA3 (108314972): protein disulfide-isomerase A3 [K08056; EC 5.3.4.1]
  CALR (108282029): calreticulin [K08057]
  TAPBP (108300054): tapasin isoform X1 [K08058]
  IFI30 (108284539): interferon, gamma-inducible protein 30 [K08059]
  108312166: MHC class II transactivator isoform X1 [K08060; EC 2.7.11.1]
  RFX5 (108316434): regulatory factor X 5 [K08061]
  RFXANK (108284579): regulatory factor X-associated ankyrin-containing protein [K08062]
  RFXAP (108310787): regulatory factor X-associated protein [K08063]
  NFYA (108291383): nuclear transcription factor Y, alpha [K08064]
  NFYB (108312464): nuclear transcription Y subunit beta [K08065]
  NFYC (108313410): nuclear transcription factor Y, gamma [K08066]
  HSPA4 (108307152): heat shock 70 kDa protein 4 isoform X1 [K09489]
  HSPA5 (108318239): endoplasmic reticulum chaperone BiP [K09490; EC 5.6.1.10]
  108291083: T-cell receptor beta chain V region [K10785]
  108291134: T-cell receptor beta chain V region [K10785]
  108291137: T-cell receptor beta chain V region [K10785]
  KLRC2 (108295837): killer cell lectin-like receptor subfamily C2/3 [K24233]
  HSPA2 (108308246): heat shock-related 70 kDa protein 2 [K26598]
  TAPBPL (108316340): tapasin-related protein [K28445]
